Phagosome in Rhodotorula toruloides
Subsystem of IMPORTMODELS (hanpo-GEM), a genome-scale metabolic model of Rhodotorula toruloides. It holds 18 reactions and 3 genes.

1. V-ATPase, Golgi, EC 3.1.-.-, 3.6.3.14
   ATP [cytoplasm] + H+ [cytoplasm] + H2O [cytoplasm] => ADP [cytoplasm] + 2 H+ [Golgi] + phosphate [cytoplasm]
   Note: Modeling reaction required for intercellular transport, gene unknown

2. V-ATPase, vacuole, EC 3.1.-.-, 3.6.3.14
   ATP [cytoplasm] + H+ [cytoplasm] + H2O [cytoplasm] => ADP [cytoplasm] + 2 H+ [vacuole] + phosphate [cytoplasm]
   Note: Modeling reaction required for intercellular transport, gene unknown

3. phosphatidylinositol 3-kinase (1-16:0, 2-16:1), vacuolar membrane, EC 2.7.1.137, 2.7.11.1
   1-phosphatidyl-1D-myo-inositol (1-16:0, 2-16:1) + ATP => H+ + ADP + 1-phosphatidyl-1D-myo-inositol 3-phosphate (1-16:0, 2-16:1)  (vacuolar membrane)
   Genes: RHTO_00351 and RHTO_02082
   Note: Included by getModelFromHomology

4. PI 3-P 5-kinase (1-16:0, 2-16:1), vacuolar membrane, EC 2.7.1.150
   ATP + 1-phosphatidyl-1D-myo-inositol 3-phosphate (1-16:0, 2-16:1) => H+ + ADP + 1-phosphatidyl-1D-myo-inositol 3,5-bisphosphate (1-16:0, 2-16:1)  (vacuolar membrane)
   Genes: RHTO_03528
   Note: Included by getModelFromHomology

5. phosphatidylinositol 3-kinase (1-16:1, 2-16:1), vacuolar membrane, EC 2.7.1.137, 2.7.11.1
   ATP + 1-phosphatidyl-1D-myo-inositol (1-16:1, 2-16:1) => H+ + ADP + 1-phosphatidyl-1D-myo-inositol 3-phosphate (1-16:1, 2-16:1)  (vacuolar membrane)
   Genes: RHTO_00351 and RHTO_02082
   Note: Included by getModelFromHomology

6. PI 3-P 5-kinase (1-16:1, 2-16:1), vacuolar membrane, EC 2.7.1.150
   ATP + 1-phosphatidyl-1D-myo-inositol 3-phosphate (1-16:1, 2-16:1) => H+ + ADP + 1-phosphatidyl-1D-myo-inositol 3,5-bisphosphate (1-16:1, 2-16:1)  (vacuolar membrane)
   Genes: RHTO_03528
   Note: Included by getModelFromHomology

7. phosphatidylinositol 3-kinase (1-18:0, 2-16:1), vacuolar membrane, EC 2.7.1.137, 2.7.11.1
   ATP + 1-phosphatidyl-1D-myo-inositol (1-18:0, 2-16:1) => H+ + ADP + 1-phosphatidyl-1D-myo-inositol 3-phosphate (1-18:0, 2-16:1)  (vacuolar membrane)
   Genes: RHTO_00351 and RHTO_02082
   Note: Included by getModelFromHomology

8. PI 3-P 5-kinase (1-18:0, 2-16:1), vacuolar membrane, EC 2.7.1.150
   ATP + 1-phosphatidyl-1D-myo-inositol 3-phosphate (1-18:0, 2-16:1) => H+ + ADP + 1-phosphatidyl-1D-myo-inositol 3,5-bisphosphate (1-18:0, 2-16:1)  (vacuolar membrane)
   Genes: RHTO_03528
   Note: Included by getModelFromHomology

9. phosphatidylinositol 3-kinase (1-18:1, 2-16:1), vacuolar membrane, EC 2.7.1.137, 2.7.11.1
   ATP + 1-phosphatidyl-1D-myo-inositol (1-18:1, 2-16:1) => H+ + ADP + 1-phosphatidyl-1D-myo-inositol 3-phosphate (1-18:1, 2-16:1)  (vacuolar membrane)
   Genes: RHTO_00351 and RHTO_02082
   Note: Included by getModelFromHomology

10. PI 3-P 5-kinase (1-18:1, 2-16:1), vacuolar membrane, EC 2.7.1.150
   ATP + 1-phosphatidyl-1D-myo-inositol 3-phosphate (1-18:1, 2-16:1) => H+ + ADP + 1-phosphatidyl-1D-myo-inositol 3,5-bisphosphate (1-18:1, 2-16:1)  (vacuolar membrane)
   Genes: RHTO_03528
   Note: Included by getModelFromHomology

11. phosphatidylinositol 3-kinase (1-16:0, 2-18:1), vacuolar membrane, EC 2.7.1.137, 2.7.11.1
   ATP + 1-phosphatidyl-1D-myo-inositol (1-16:0, 2-18:1) => H+ + ADP + 1-phosphatidyl-1D-myo-inositol 3-phosphate (1-16:0, 2-18:1)  (vacuolar membrane)
   Genes: RHTO_00351 and RHTO_02082
   Note: Included by getModelFromHomology

12. PI 3-P 5-kinase (1-16:0, 2-18:1), vacuolar membrane, EC 2.7.1.150
   ATP + 1-phosphatidyl-1D-myo-inositol 3-phosphate (1-16:0, 2-18:1) => H+ + ADP + 1-phosphatidyl-1D-myo-inositol 3,5-bisphosphate (1-16:0, 2-18:1)  (vacuolar membrane)
   Genes: RHTO_03528
   Note: Included by getModelFromHomology

13. phosphatidylinositol 3-kinase (1-16:1, 2-18:1), vacuolar membrane, EC 2.7.1.137, 2.7.11.1
   ATP + 1-phosphatidyl-1D-myo-inositol (1-16:1, 2-18:1) => H+ + ADP + 1-phosphatidyl-1D-myo-inositol 3-phosphate (1-16:1, 2-18:1)  (vacuolar membrane)
   Genes: RHTO_00351 and RHTO_02082
   Note: Included by getModelFromHomology

14. PI 3-P 5-kinase (1-16:1, 2-18:1), vacuolar membrane, EC 2.7.1.150
   ATP + 1-phosphatidyl-1D-myo-inositol 3-phosphate (1-16:1, 2-18:1) => H+ + ADP + 1-phosphatidyl-1D-myo-inositol 3,5-bisphosphate (1-16:1, 2-18:1)  (vacuolar membrane)
   Genes: RHTO_03528
   Note: Included by getModelFromHomology

15. phosphatidylinositol 3-kinase (1-18:0, 2-18:1), vacuolar membrane, EC 2.7.1.137, 2.7.11.1
   ATP + 1-phosphatidyl-1D-myo-inositol (1-18:0, 2-18:1) => H+ + ADP + 1-phosphatidyl-1D-myo-inositol 3-phosphate (1-18:0, 2-18:1)  (vacuolar membrane)
   Genes: RHTO_00351 and RHTO_02082
   Note: Included by getModelFromHomology

16. PI 3-P 5-kinase (1-18:0, 2-18:1), vacuolar membrane, EC 2.7.1.150
   ATP + 1-phosphatidyl-1D-myo-inositol 3-phosphate (1-18:0, 2-18:1) => H+ + ADP + 1-phosphatidyl-1D-myo-inositol 3,5-bisphosphate (1-18:0, 2-18:1)  (vacuolar membrane)
   Genes: RHTO_03528
   Note: Included by getModelFromHomology

17. phosphatidylinositol 3-kinase (1-18:1, 2-18:1), vacuolar membrane, EC 2.7.1.137, 2.7.11.1
   ATP + 1-phosphatidyl-1D-myo-inositol (1-18:1, 2-18:1) => H+ + ADP + 1-phosphatidyl-1D-myo-inositol 3-phosphate (1-18:1, 2-18:1)  (vacuolar membrane)
   Genes: RHTO_00351 and RHTO_02082
   Note: Included by getModelFromHomology

18. PI 3-P 5-kinase (1-18:1, 2-18:1), vacuolar membrane, EC 2.7.1.150
   ATP + 1-phosphatidyl-1D-myo-inositol 3-phosphate (1-18:1, 2-18:1) => H+ + ADP + 1-phosphatidyl-1D-myo-inositol 3,5-bisphosphate (1-18:1, 2-18:1)  (vacuolar membrane)
   Genes: RHTO_03528
   Note: Included by getModelFromHomology

Genes: RHTO_00351, RHTO_02082, RHTO_03528